L-lysine biosynthesis via DAP pathway in Brettanomyces nanus

Class: Amino-acid biosynthesis. Proteins placed by automatic annotation (unreviewed entries).

Sub-pathway: (S)-tetrahydrodipicolinate from L-aspartate
Step 2 of 4: aspartate-semialdehyde dehydrogenase (EC 1.2.1.11). Genes: HOM2 (FOA43_001038, A0A875S087)
  L-aspartate 4-semialdehyde + phosphate + NADP(+) = 4-phospho-L-aspartate + NADPH + H(+) [RHEA:24284]
